Organism: Tetracentron sinense. Proteins placed by automatic annotation (unreviewed entries).

Member: chlorophyllase (EC 3.1.1.14). Genes: HHK36_022669 (A0A835D925)
  a chlorophyll + H2O = a chlorophyllide + phytol + H(+) [RHEA:19605]
Other members. Genes: HHK36_020577 (A0A835DBR4)

Pathway: chlorophyll degradation (porphyrin-containing compound metabolism) in Tetracentron sinense.
